Organism: Schistosoma curassoni. Proteins placed by automatic annotation (unreviewed entries).

Sub-pathway: pyruvate from L-alanine
Step 1 of 1: alanine transaminase (EC 2.6.1.2). Genes: SCUD_LOCUS9070 (A0A183K257), SCUD_LOCUS12643 (A0A183KCA3)
  L-alanine + 2-oxoglutarate = pyruvate + L-glutamate [RHEA:19453]

Pathway: L-alanine degradation via transaminase pathway (amino-acid degradation) in Schistosoma curassoni.
